# Bacterial secretion system - Vreelandella neptunia ATCC BAA-805
KEGG pathway hnp03070
Organism: Vreelandella neptunia ATCC BAA-805 (Prokaryotes > Bacteria > other Gammaproteobacteria > Vreelandella)
Projected from a reference pathway through KEGG orthologs, so not all of it need apply to this organism.
Class: Environmental Information Processing > Membrane transport

Gram-negative bacteria secrete a wide range of proteins whose functions include biogenesis of organelles, such as pilli and flagella, nutrient acquisition, virulence, and efflux of drugs and other toxins. Six distinct secretion systems have been shown to mediate protein export through the inner and outer membranes of Gram-negative bacteria. These pathways are highly conserved throughout the Gram-negative bacterial species. In Gram-positive bacteria, secreted proteins are commonly translocated across the single membrane by the Sec pathway or the two-arginine (Tat) pathway.

Genes:
SR894_05275: TolC family outer membrane protein [K12340]
SR894_05925: TolC family outer membrane protein [K12340]
secD (SR894_02730): protein translocase subunit SecD [K03072]
secF (SR894_02725): protein translocase subunit SecF [K03074]
secE (SR894_00520): preprotein translocase subunit SecE [K03073]
secG (SR894_01450): preprotein translocase subunit SecG [K03075]
secY (SR894_00685): preprotein translocase subunit SecY [K03076]
yajC (SR894_02735): preprotein translocase subunit YajC [K03210]
yidC (SR894_22535): membrane protein insertase YidC [K03217]
secA (SR894_07560): preprotein translocase subunit SecA [K03070; EC 7.4.2.8]
ftsY (SR894_01930): signal recognition particle-docking protein FtsY [K03110]
secB (SR894_22715): protein-export chaperone SecB [K03071]
ffh (SR894_01780): signal recognition particle protein [K03106; EC 3.6.5.4]
tatA (SR894_16190): Sec-independent protein translocase subunit TatA [K03116]
tatB (SR894_16195): Sec-independent protein translocase protein TatB [K03117]
tatC (SR894_16200): twin-arginine translocase subunit TatC [K03118]
SR894_06375: type VI secretion system tip protein VgrG [K11904]
SR894_17325: Hcp family type VI secretion system effector [K11903]
tssJ (SR894_17290): type VI secretion system lipoprotein TssJ [K11906]
tssM (SR894_17255): type VI secretion system membrane subunit TssM [K11891]
icmH (SR894_17280): type IVB secretion system protein IcmH/DotU [K11892]
tssH (SR894_17275): type VI secretion system ATPase TssH [K11907]
